# Solute transport > porins

Organism: Aegilops tauschii
Source: MapMan bin assignment (PLAZA 5.0)

Solute transport > porins > voltage-gated anion channel (VDAC) (6):
AET1Gv20864800 AET3Gv20522000 AET3Gv20604300 AET4Gv20642500 AET4Gv20787100 AET7Gv20435100

Solute transport > porins > outer membrane porin (OEP23) (1):
AET4Gv20831100

Solute transport > porins > outer membrane porin (OEP24) (1):
AET5Gv21224400

Solute transport > porins > outer membrane porin (OEP37) (2):
- AET5Gv20315200
- AET6Gv20580000

Solute transport > porins > outer membrane porin (OEP40) (2):
- AET5Gv20433500
- AET7Gv20607100

Identifier: 24.4
Parent bin: Solute transport
Child terms with annotated genes: Solute transport > porins > voltage-gated anion channel (VDAC) (6); Solute transport > porins > outer membrane porin (OEP23) (1); Solute transport > porins > outer membrane porin (OEP24) (1); Solute transport > porins > outer membrane porin (OEP37) (2); Solute transport > porins > outer membrane porin (OEP40) (2)
